Ribosome 50S subunit in Thermodesulfovibrio yellowstonii DSM 11347

Genome GCF_000020985.1 (Other_Bacteria); 32 of 33 orthologous groups present.

- RplA, Ribosomal protein L1 (COG0081): THEYE_RS06670 (WP_012545797.1, 228 aa)
- RplB, Ribosomal protein L2 (COG0090): THEYE_RS07130 (WP_012546860.1, 272 aa)
- RplC, Ribosomal protein L3 (COG0087): THEYE_RS07145 (WP_012545966.1, 205 aa)
- RplD, Ribosomal protein L4 (COG0088): THEYE_RS07140 (WP_012546805.1, 210 aa)
- RplE, Ribosomal protein L5 (COG0094): THEYE_RS07085 (WP_028842801.1, 179 aa)
- RplF, Ribosomal protein L6P/L9E (COG0097): THEYE_RS07070 (WP_012546082.1, 180 aa)
- RplI, Ribosomal protein L9 (COG0359): THEYE_RS01665 (WP_012545246.1, 147 aa)
- RplJ, Ribosomal protein L10 (COG0244): THEYE_RS06665 (WP_028842403.1, 174 aa)
- RplK, Ribosomal protein L11 (COG0080): THEYE_RS06675 (WP_012546433.1, 142 aa)
- RplL, Ribosomal protein L7/L12 (COG0222): THEYE_RS06660 (WP_012546672.1, 128 aa)
- RplM, Ribosomal protein L13 (COG0102): THEYE_RS07815 (WP_012544931.1, 143 aa)
- RplN, Ribosomal protein L14 (COG0093): THEYE_RS07095 (WP_012545550.1, 122 aa)
- RplO, Ribosomal protein L15 (COG0200): THEYE_RS07055 (WP_012546521.1, 148 aa)
- RplP, Ribosomal protein L16/L10AE (COG0197): THEYE_RS07110 (WP_012545254.1, 139 aa)
- RplQ, Ribosomal protein L17 (COG0203): THEYE_RS07010 (WP_012545032.1, 133 aa)
- RplR, Ribosomal protein L18 (COG0256): THEYE_RS07065 (WP_012545340.1, 119 aa)
- RplS, Ribosomal protein L19 (COG0335): THEYE_RS04070 (WP_012545830.1, 120 aa)
- RplT, Ribosomal protein L20 (COG0292): THEYE_RS07000 (WP_012545766.1, 120 aa)
- RplU, Ribosomal protein L21 (COG0261): THEYE_RS02165 (WP_012545103.1, 104 aa)
- RplV, Ribosomal protein L22 (COG0091): THEYE_RS07120 (WP_012546606.1, 113 aa)
- RplW, Ribosomal protein L23 (COG0089): THEYE_RS07135 (WP_012546250.1, 95 aa)
- RplX, Ribosomal protein L24 (COG0198): THEYE_RS07090 (WP_012546700.1, 105 aa)
- RplY, Ribosomal protein L25 (general stress protein Ctc) (COG1825): THEYE_RS07185 (WP_012546254.1, 214 aa)
- RpmA, Ribosomal protein L27 (COG0211): THEYE_RS02160 (WP_012545975.1, 89 aa)
- RpmB, Ribosomal protein L28 (COG0227): THEYE_RS09310 (WP_012546135.1, 62 aa)
- RpmC, Ribosomal protein L29 (COG0255): THEYE_RS07105 (WP_012544971.1, 72 aa)
- RpmE, Ribosomal protein L31 (COG0254): THEYE_RS01815 (WP_012545159.1, 66 aa)
- RpmF, Ribosomal protein L32 (COG0333): THEYE_RS07305 (WP_012545520.1, 59 aa)
- RpmG, Ribosomal protein L33 (COG0267): THEYE_RS06695 (WP_084205613.1, 50 aa)
- RpmH, Ribosomal protein L34 (COG0230): THEYE_RS06050 (WP_012545609.1, 46 aa)
- RpmI, Ribosomal protein L35 (COG0291): THEYE_RS06055 (WP_012545453.1, 66 aa)
- RpmJ, Ribosomal protein L36 (COG0257): THEYE_RS07035 (WP_028842799.1, 37 aa)
Not found in this genome: RpmD (COG1841)
